Lipoprotein biosynthesis (signal peptide cleavage) in Litorivicinus lipolyticus

Class: Protein modification. Proteins placed by automatic annotation (unreviewed entries).

Other members. Genes: lspA (GH975_10120, A0A5Q2QEZ6)
